Polyamine metabolism > putrescine biosynthesis > cytosolic pathway
Acer truncatum, MapMan bin assignment (PLAZA 5.0)

Identifier: 8.1.2
Parent bin: Polyamine metabolism > putrescine biosynthesis
Child terms with annotated genes: Polyamine metabolism > putrescine biosynthesis > cytosolic pathway > ornithine decarboxylase (2)

Polyamine metabolism > putrescine biosynthesis > cytosolic pathway > ornithine decarboxylase (2):
Atru.chr13.206, Atru.chr13.207
